Glycerophospholipid metabolism in Carnobacterium inhibens subsp gilichinskyi WN1359
Subsystem of EMBL GEMs Carnobacterium inhibens subsp gilichinskyi WN1359, a genome-scale metabolic model of Carnobacterium inhibens subsp gilichinskyi WN1359. It holds 93 reactions and 12 genes.
The model file names no subsystems; reactions are grouped by the subsystem or pathway that their identifiers have in BiGG, VMH, KEGG or MetaCyc, so a group may be only a fragment of its pathway.

reaction | equation | compartment | EC | gene rule | PMID
Acyl-(acyl carrier protein):phosphate acyltransferase (C12:0) | Dodecanoyl-ACP (n-C12:0ACP) + H+ + Phosphate → Acyl carrier protein + Dodecanoly-phosphate (n-C12:0) | cytosol | - | WP_023177650.1 | -
Acyl-phosphate:glycerol-3-phosphate acyltransferase (C12:0) | Dodecanoly-phosphate (n-C12:0) + Glycerol 3-phosphate → 1-dodecanoyl-sn-glycerol 3-phosphate + H+ + Phosphate | cytosol | - | WP_043945635.1 | -
1-tetradecanoyl-sn-glycerol 3-phosphate O-acyltransferase (n-C12:0) | 1-dodecanoyl-sn-glycerol 3-phosphate + Dodecanoyl-ACP (n-C12:0ACP) → Acyl carrier protein + 1,2-didodecanoyl-sn-glycerol 3-phosphate | cytosol | 2.3.1.51 | - | -
CDP-diacylglycerol synthetase (n-C12:0) | CTP + H+ + 1,2-didodecanoyl-sn-glycerol 3-phosphate → CDP-1,2-didodecanoylglycerol + Diphosphate | cytosol | 2.7.7.41 | WP_023177243.1 | -
Phosphatidylglycerol synthase (n-C12:0) | CDP-1,2-didodecanoylglycerol + Glycerol 3-phosphate → CMP + H+ + Phosphatidylglycerophosphate (didodecanoyl, n-C12:0) | cytosol | 2.7.8.5 | WP_023178070.1 | -
Acyl-(acyl carrier protein):phosphate acyltransferase (C14:0) | H+ + Myristoyl-ACP (n-C14:0ACP) + Phosphate → Acyl carrier protein + Tetradecanoyl-phosphate (n-C14:0) | cytosol | - | WP_023177650.1 | -
Acyl-phosphate:glycerol-3-phosphate acyltransferase (C14:0) | Glycerol 3-phosphate + Tetradecanoyl-phosphate (n-C14:0) → 1-tetradecanoyl-sn-glycerol 3-phosphate + H+ + Phosphate | cytosol | - | WP_043945635.1 | -
1-tetradecanoyl-sn-glycerol 3-phosphate O-acyltransferase (n-C14:0) | 1-tetradecanoyl-sn-glycerol 3-phosphate + Myristoyl-ACP (n-C14:0ACP) → Acyl carrier protein + 1,2-ditetradecanoyl-sn-glycerol 3-phosphate | cytosol | 2.3.1.51 | - | -
CDP-diacylglycerol synthetase (n-C14:0) | CTP + H+ + 1,2-ditetradecanoyl-sn-glycerol 3-phosphate → CDP-1,2-ditetradecanoylglycerol + Diphosphate | cytosol | 2.7.7.41 | WP_023177243.1 | -
Phosphatidylglycerol synthase (n-C14:0) | CDP-1,2-ditetradecanoylglycerol + Glycerol 3-phosphate → CMP + H+ + Phosphatidylglycerophosphate (ditetradecanoyl, n-C14:0) | cytosol | - | WP_023178070.1 | -
Acyl-(acyl carrier protein):phosphate acyltransferase (C14:1) | H+ + Phosphate + Cis-tetradec-7-enoyl-[acyl-carrier protein] (n-C14:1) → Acyl carrier protein + Tetradecanoyl-phosphate (n-C14:1) | cytosol | - | WP_023177650.1 | -
Acylphosphatase (C14:1) | H2O + Tetradecanoyl-phosphate (n-C14:1) → 2 H+ + Phosphate + Tetradecenoate (n-C14:1) | cytosol | - | - | -
2-acyl-glycerophospho-ethanolamine acyltransferase (n-C14:1) | 2-Acyl-sn-glycero-3-phosphoethanolamine (n-C14:1) + ATP + Tetradecenoate (n-C14:1) → AMP + Phosphatidylethanolamine (ditetradec-7-enoyl, n-C14:1) + Diphosphate | cytosol | - | WP_023176972.1 | -
Acyl-(acyl carrier protein):phosphate acyltransferase (C16:0) | H+ + Palmitoyl-ACP (n-C16:0ACP) + Phosphate → Acyl carrier protein + Hexadecanoyl-phosphate (n-C16:0) | cytosol | - | WP_023177650.1 | -
Acyl-phosphate:glycerol-3-phosphate acyltransferase (C16:0) | Glycerol 3-phosphate + Hexadecanoyl-phosphate (n-C16:0) → 1-hexadecanoyl-sn-glycerol 3-phosphate + H+ + Phosphate | cytosol | - | WP_043945635.1 | -
1-hexadecanoyl-sn-glycerol 3-phosphate O-acyltransferase (n-C16:0) | 1-hexadecanoyl-sn-glycerol 3-phosphate + Palmitoyl-ACP (n-C16:0ACP) → Acyl carrier protein + 1,2-dihexadecanoyl-sn-glycerol 3-phosphate | cytosol | 2.3.1.51 | - | -
CDP-diacylglycerol synthetase (n-C16:0) | CTP + H+ + 1,2-dihexadecanoyl-sn-glycerol 3-phosphate → CDP-1,2-dihexadecanoylglycerol + Diphosphate | cytosol | 2.7.7.41 | WP_023177243.1 | -
CDPPT160 | CDP-1,2-dihexadecanoylglycerol + Myo-Inositol → CMP + H+ + Phosphatidyl 1D myo inositol | cytosol | - | - | -
Phosphatidylglycerol synthase (n-C16:0) | CDP-1,2-dihexadecanoylglycerol + Glycerol 3-phosphate → CMP + H+ + Phosphatidylglycerophosphate (dihexadecanoyl, n-C16:0) | cytosol | 2.7.8.5 | WP_023178070.1 | -
Phosphatidylserine syntase (n-C16:0) | CDP-1,2-dihexadecanoylglycerol + L-Serine → CMP + H+ + Phosphatidylserine (dihexadecanoyl, n-C16:0) | cytosol | 2.7.8.8 | WP_023179438.1 | -
Phosphatidylserine decarboxylase (n-C16:0) | H+ + Phosphatidylserine (dihexadecanoyl, n-C16:0) → CO2 + Phosphatidylethanolamine (dihexadecanoyl, n-C16:0) | cytosol | 4.1.1.65 | WP_023179440.1 | -
Acyl-(acyl carrier protein):phosphate acyltransferase (C16:1) | H+ + Cis-hexadec-9-enoyl-[acyl-carrier protein] (n-C16:1) + Phosphate → Acyl carrier protein + Hexadecanoyl-phosphate (n-C16:1) | cytosol | - | WP_023177650.1 | -
Acyl-phosphate:glycerol-3-phosphate acyltransferase (C16:1) | Glycerol 3-phosphate + Hexadecanoyl-phosphate (n-C16:1) → 1-hexadec-9-enoyl-sn-glycerol 3-phosphate + H+ + Phosphate | cytosol | - | WP_043945635.1 | -
1-hexadec-7-enoyl-sn-glycerol 3-phosphate O-acyltransferase (n-C16:1) | 1-hexadec-9-enoyl-sn-glycerol 3-phosphate + Cis-hexadec-9-enoyl-[acyl-carrier protein] (n-C16:1) → Acyl carrier protein + 1,2-dihexadec-9-enoyl-sn-glycerol 3-phosphate | cytosol | 2.3.1.51 | - | -
CDP-diacylglycerol synthetase (n-C16:1) | CTP + H+ + 1,2-dihexadec-9-enoyl-sn-glycerol 3-phosphate → CDP-1,2-dihexadec-9-enoylglycerol + Diphosphate | cytosol | 2.7.7.41 | WP_023177243.1 | -
Phosphatidylglycerol synthase (n-C16:1) | CDP-1,2-dihexadec-9-enoylglycerol + Glycerol 3-phosphate → CMP + H+ + Phosphatidylglycerophosphate (dihexadec-9-enoyl, n-C16:1) | cytosol | 2.7.8.5 | WP_023178070.1 | -
Phosphatidylserine syntase (n-C16:1) | CDP-1,2-dihexadec-9-enoylglycerol + L-Serine → CMP + H+ + Phosphatidylserine (dihexadec-9-enoyl, n-C16:1) | cytosol | 2.7.8.8 | - | -
Phosphatidylserine decarboxylase (n-C16:1) | H+ + Phosphatidylserine (dihexadec-9-enoyl, n-C16:1) → CO2 + Phosphatidylethanolamine (dihexadec-9enoyl, n-C16:1) | cytosol | 4.1.1.65 | WP_023179440.1 | -
Phosphatidate phosphatase (n-C16:1) | H2O + 1,2-dihexadec-9-enoyl-sn-glycerol 3-phosphate → 1,2-Diacyl-sn-glycerol (dihexadec-9-enoyl, n-C16:1) + Phosphate | cytosol | - | - | -
Diacylglycerol kinase (n-C16:1) | 1,2-Diacyl-sn-glycerol (dihexadec-9-enoyl, n-C16:1) + ATP → ADP + H+ + 1,2-dihexadec-9-enoyl-sn-glycerol 3-phosphate | cytosol | - | WP_023177900.1 or WP_023178506.1 | -
Acyl-(acyl carrier protein):phosphate acyltransferase (C18:0) | H+ + Octadecanoyl-ACP (n-C18:0ACP) + Phosphate → Acyl carrier protein + Octadecanoyl-phosphate (n-C18:0) | cytosol | - | WP_023177650.1 | -
Acyl-phosphate:glycerol-3-phosphate acyltransferase (C18:0) | Glycerol 3-phosphate + Octadecanoyl-phosphate (n-C18:0) → 1-octadecanoyl-sn-glycerol 3-phosphate + H+ + Phosphate | cytosol | - | WP_043945635.1 | -
1-octadecanoyl-sn-glycerol 3-phosphate O-acyltransferase (n-C18:0) | 1-octadecanoyl-sn-glycerol 3-phosphate + Octadecanoyl-ACP (n-C18:0ACP) → Acyl carrier protein + 1,2-dioctadecanoyl-sn-glycerol 3-phosphate | cytosol | 2.3.1.51 | - | -
CDP-diacylglycerol synthetase (n-C18:0) | CTP + H+ + 1,2-dioctadecanoyl-sn-glycerol 3-phosphate → CDP-1,2-dioctadecanoylglycerol + Diphosphate | cytosol | 2.7.7.41 | WP_023177243.1 | -
Phosphatidylglycerol synthase (n-C18:0) | CDP-1,2-dioctadecanoylglycerol + Glycerol 3-phosphate → CMP + H+ + Phosphatidylglycerophosphate (dioctadecanoyl, n-C18:0) | cytosol | 2.7.8.5 | WP_023178070.1 | -
Phosphatidylserine syntase (n-C18:0) | CDP-1,2-dioctadecanoylglycerol + L-Serine → CMP + H+ + Phosphatidylserine (dioctadecanoyl, n-C18:0) | cytosol | 2.7.8.8 | WP_023179438.1 | -
Phosphatidylserine decarboxylase (n-C18:0) | H+ + Phosphatidylserine (dioctadecanoyl, n-C18:0) → CO2 + Phosphatidylethanolamine (dioctadecanoyl, n-C18:0) | cytosol | 4.1.1.65 | WP_023179440.1 | -
Acyl-(acyl carrier protein):phosphate acyltransferase (C18:1) | H+ + Cis-octadec-11-enoyl-[acyl-carrier protein] (n-C18:1) + Phosphate → Acyl carrier protein + Octadecanoyl-phosphate (n-C18:1) | cytosol | - | WP_023177650.1 | -
Acyl-phosphate:glycerol-3-phosphate acyltransferase (C18:1) | Glycerol 3-phosphate + Octadecanoyl-phosphate (n-C18:1) → 1-octadec-11-enoyl-sn-glycerol 3-phosphate + H+ + Phosphate | cytosol | - | WP_043945635.1 | -
1-octadec-7-enoyl-sn-glycerol 3-phosphate O-acyltransferase (n-C18:1) | 1-octadec-11-enoyl-sn-glycerol 3-phosphate + Cis-octadec-11-enoyl-[acyl-carrier protein] (n-C18:1) → Acyl carrier protein + 1,2-dioctadec-11-enoyl-sn-glycerol 3-phosphate | cytosol | 2.3.1.51 | - | -
CDP-diacylglycerol synthetase (n-C18:1) | CTP + H+ + 1,2-dioctadec-11-enoyl-sn-glycerol 3-phosphate → CDP-1,2-dioctadec-11-enoylglycerol + Diphosphate | cytosol | 2.7.7.41 | WP_023177243.1 | -
Phosphatidylglycerol synthase (n-C18:1) | CDP-1,2-dioctadec-11-enoylglycerol + Glycerol 3-phosphate → CMP + H+ + Phosphatidylglycerophosphate (dioctadec-11-enoyl, n-C18:1) | cytosol | 2.7.8.5 | WP_023178070.1 | -
Diacylglycerol kinase (n-C12:0) | 1,2-Diacyl-sn-glycerol (didodecanoyl, n-C12:0) + ATP → ADP + H+ + 1,2-didodecanoyl-sn-glycerol 3-phosphate | cytosol | - | WP_023177900.1 or WP_023178506.1 | -
Diacylglycerol kinase (n-C14:0) | 1,2-Diacyl-sn-glycerol (ditetradecanoyl, n-C14:0) + ATP → ADP + H+ + 1,2-ditetradecanoyl-sn-glycerol 3-phosphate | cytosol | - | WP_023177900.1 or WP_023178506.1 | -
Diacylglycerol kinase (n-C14:1) | 1,2-Diacyl-sn-glycerol (ditetradec-7-enoyl, n-C14:1) + ATP → ADP + H+ + 1,2-ditetradec-7-enoyl-sn-glycerol 3-phosphate | cytosol | - | WP_023178506.1 | -
Diacylglycerol kinase (n-C16:0) | 1,2-Diacyl-sn-glycerol (dihexadecanoyl, n-C16:0) + ATP → ADP + H+ + 1,2-dihexadecanoyl-sn-glycerol 3-phosphate | cytosol | 2.7.1.107 | WP_023177900.1 or WP_023178506.1 | -
Diacylglycerol kinase (n-C18:1) | 1,2-Diacyl-sn-glycerol (dioctadec-11-enoyl, n-C18:1) + ATP → ADP + H+ + 1,2-dioctadec-11-enoyl-sn-glycerol 3-phosphate | cytosol | - | WP_023177900.1 or WP_023178506.1 | -
Lysophospholipase L2 (2-acylglycerophosphoethanolamine, n-C16:1) | 2-Acyl-sn-glycero-3-phosphoethanolamine (n-C16:1) + H2O → Sn-Glycero-3-phosphoethanolamine + H+ + Hexadecenoate (n-C16:1) | cytosol | - | - | -
Glycerophosphodiester phosphodiesterase (Glycerophosphoethanolamine) | Sn-Glycero-3-phosphoethanolamine + H2O → Ethanolamine + Glycerol 3-phosphate + H+ | cytosol | 3.1.4.46 | WP_034536778.1 | -
Glycerol-3-phosphate acyltransferase (C12:0) | Dodecanoyl-ACP (n-C12:0ACP) + Glycerol 3-phosphate → 1-dodecanoyl-sn-glycerol 3-phosphate + Acyl carrier protein | cytosol | 2.3.1.15 | WP_023177650.1 | -
Glycerol-3-phosphate acyltransferase (C14:0) | Glycerol 3-phosphate + Myristoyl-ACP (n-C14:0ACP) → 1-tetradecanoyl-sn-glycerol 3-phosphate + Acyl carrier protein | cytosol | 2.3.1.15 | WP_023177650.1 | -
Glycerol-3-phosphate acyltransferase (C16:0) | Glycerol 3-phosphate + Palmitoyl-ACP (n-C16:0ACP) → 1-hexadecanoyl-sn-glycerol 3-phosphate + Acyl carrier protein | cytosol | 2.3.1.15 | WP_023177650.1 or WP_043945635.1 | -
Glycerol-3-phosphate acyltransferase (C16:1) | Glycerol 3-phosphate + Cis-hexadec-9-enoyl-[acyl-carrier protein] (n-C16:1) → 1-hexadec-9-enoyl-sn-glycerol 3-phosphate + Acyl carrier protein | cytosol | 2.3.1.15 | WP_023177650.1 or WP_043945635.1 | -
Glycerol-3-phosphate acyltransferase (C18:0) | Glycerol 3-phosphate + Octadecanoyl-ACP (n-C18:0ACP) → 1-octadecanoyl-sn-glycerol 3-phosphate + Acyl carrier protein | cytosol | 2.3.1.15 | WP_023177650.1 or WP_043945635.1 | -
Glycerol-3-phosphate acyltransferase (C18:1) | Glycerol 3-phosphate + Cis-octadec-11-enoyl-[acyl-carrier protein] (n-C18:1) → 1-octadec-11-enoyl-sn-glycerol 3-phosphate + Acyl carrier protein | cytosol | 2.3.1.15 | WP_023177650.1 or WP_043945635.1 | -
Glycerol-3-phosphate dehydrogenase (NAD) | Glycerol 3-phosphate + NAD+ ⇌ Dihydroxyacetone phosphate + H+ + NADH | cytosol | 1.1.1.94 | WP_023176851.1 | -
Glycerol 3 phosphate dehydrogenase  menaquinone 7 | Glycerol 3-phosphate + Menaquinone 7 → Dihydroxyacetone phosphate + Menaquinol 7 | cytosol | - | WP_023178330.1 | -
Lysophospholipase L2 (2-acylglycerophosphoglycerol, n-C12:0) | 2-Acyl-sn-glycero-3-phosphoglycerol (n-C12:0) + H2O → Dodecanoate (n-C12:0) + Glycerophosphoglycerol + H+ | cytosol | - | - | -
2-acyl-glycerophospho-ethanolamine acyltransferase (n-C12:0) | 2-Acyl-sn-glycero-3-phosphoethanolamine (n-C12:0) + ATP + Dodecanoate (n-C12:0) → AMP + Phosphatidylethanolamine (didodecanoyl, n-C12:0) + Diphosphate | cytosol | - | WP_023176972.1 | -
Glycerophosphodiester phosphodiesterase (Glycerophosphoglycerol) | Glycerophosphoglycerol + H2O → Glycerol + Glycerol 3-phosphate + H+ | cytosol | 3.1.4.46 | WP_034536778.1 | -
Lysophospholipase L2 (2-acylglycerophosphoglycerol, n-C14:0) | 2-Acyl-sn-glycero-3-phosphoglycerol (n-C14:0) + H2O → Glycerophosphoglycerol + H+ + Tetradecanoate (n-C14:0) | cytosol | - | - | -
2-acyl-glycerophospho-ethanolamine acyltransferase (n-C14:0) | 2-Acyl-sn-glycero-3-phosphoethanolamine (n-C14:0) + ATP + Tetradecanoate (n-C14:0) → AMP + Phosphatidylethanolamine (ditetradecanoyl, n-C14:0) + Diphosphate | cytosol | - | WP_023176972.1 | -
Lysophospholipase L2 (2-acylglycerophosphoglycerol, n-C16:0) | 2-Acyl-sn-glycero-3-phosphoglycerol (n-C16:0) + H2O → Glycerophosphoglycerol + H+ + Hexadecanoate (n-C16:0) | cytosol | - | - | -
2-acyl-glycerophospho-ethanolamine acyltransferase (n-C16:0) | 2-Acyl-sn-glycero-3-phosphoethanolamine (n-C16:0) + ATP + Hexadecanoate (n-C16:0) → AMP + Phosphatidylethanolamine (dihexadecanoyl, n-C16:0) + Diphosphate | cytosol | 2.3.1.40 | WP_023176972.1 | -
Lysophospholipase L2 (2-acylglycerophosphoglycerol, n-C16:1) | 2-Acyl-sn-glycero-3-phosphoglycerol (n-C16:1) + H2O → Glycerophosphoglycerol + H+ + Hexadecenoate (n-C16:1) | cytosol | - | - | -
Lysophospholipase L2 (2-acylglycerophosphoglycerol, n-C18:0) | 2-Acyl-sn-glycero-3-phosphoglycerol (n-C18:0) + H2O → Glycerophosphoglycerol + H+ + Octadecanoate (n-C18:0) | cytosol | - | - | -
Lysophospholipase L2 (2-acylglycerophosphoglycerol, n-C18:1) | 2-Acyl-sn-glycero-3-phosphoglycerol (n-C18:1) + H2O → Glycerophosphoglycerol + H+ + Octadecenoate (n-C18:1) | cytosol | - | - | -
2-acyl-glycerophospho-ethanolamine acyltransferase (n-C18:1) | 2-Acyl-sn-glycero-3-phosphoethanolamine (n-C18:1) + ATP + Octadecenoate (n-C18:1) → AMP + Phosphatidylethanolamine (dioctadec-11-enoyl, n-C18:1) + Diphosphate | cytosol | - | WP_023176972.1 | -
Phosphatidate phosphatase (periplasmic, n-C12:0) | H2O + 1,2-didodecanoyl-sn-glycerol 3-phosphate → 1,2-Diacyl-sn-glycerol (didodecanoyl, n-C12:0) + Phosphate | periplasm | - | - | -
Phosphatidate phosphatase (periplasmic, n-C14:0) | H2O + 1,2-ditetradecanoyl-sn-glycerol 3-phosphate → 1,2-Diacyl-sn-glycerol (ditetradecanoyl, n-C14:0) + Phosphate | periplasm | - | - | -
Phosphatidate phosphatase (periplasmic, n-C14:1) | H2O + 1,2-ditetradec-7-enoyl-sn-glycerol 3-phosphate → 1,2-Diacyl-sn-glycerol (ditetradec-7-enoyl, n-C14:1) + Phosphate | periplasm | - | - | -
Phosphatidate phosphatase (periplasmic, n-C18:1) | H2O + 1,2-dioctadec-11-enoyl-sn-glycerol 3-phosphate → 1,2-Diacyl-sn-glycerol (dioctadec-11-enoyl, n-C18:1) + Phosphate | periplasm | - | - | -
Phosphatidylglycerol phosphate phosphatase (periplasm, n-C14:0) | H2O + Phosphatidylglycerophosphate (didodecanoyl, n-C12:0) → Phosphatidylglycerol (didodecanoyl, n-C12:0) + Phosphate | periplasm | 3.1.3.27 | - | -
Phospholipase A1 (phosphatidylglycerol, n-C12:0) (periplasm) | H2O + Phosphatidylglycerol (didodecanoyl, n-C12:0) → 2-Acyl-sn-glycero-3-phosphoglycerol (n-C12:0) + Dodecanoate (n-C12:0) + H+ | periplasm | - | - | -
Phosphatidylglycerol phosphate phosphatase (periplasm, n-C14:0) | H2O + Phosphatidylglycerophosphate (ditetradecanoyl, n-C14:0) → Phosphatidylglycerol (ditetradecanoyl, n-C14:0) + Phosphate | periplasm | - | - | -
Phospholipase A1 (phosphatidylglycerol, n-C14:0) (periplasm) | H2O + Phosphatidylglycerol (ditetradecanoyl, n-C14:0) → 2-Acyl-sn-glycero-3-phosphoglycerol (n-C14:0) + H+ + Tetradecanoate (n-C14:0) | periplasm | - | - | -
Phosphatidylglycerol phosphate phosphatase (periplasm, n-C16:0) | H2O + Phosphatidylglycerophosphate (dihexadecanoyl, n-C16:0) → Phosphatidylglycerol (dihexadecanoyl, n-C16:0) + Phosphate | periplasm | 3.1.3.27 | - | -
Phospholipase A1 (phosphatidylglycerol, n-C16:0) (periplasm) | H2O + Phosphatidylglycerol (dihexadecanoyl, n-C16:0) → 2-Acyl-sn-glycero-3-phosphoglycerol (n-C16:0) + H+ + Hexadecanoate (n-C16:0) | periplasm | - | - | -
Phosphatidylglycerol phosphate phosphatase (periplasm, n-C16:1) | H2O + Phosphatidylglycerophosphate (dihexadec-9-enoyl, n-C16:1) → Phosphatidylglycerol (dihexadec-9-enoyl, n-C16:1) + Phosphate | periplasm | 3.1.3.27 | - | -
Phospholipase A1 (phosphatidylglycerol, n-C16:1) (periplasm) | H2O + Phosphatidylglycerol (dihexadec-9-enoyl, n-C16:1) → 2-Acyl-sn-glycero-3-phosphoglycerol (n-C16:1) + H+ + Hexadecenoate (n-C16:1) | periplasm | - | - | -
Phosphatidylglycerol phosphate phosphatase (periplasm, n-C18:0) | H2O + Phosphatidylglycerophosphate (dioctadecanoyl, n-C18:0) → Phosphatidylglycerol (dioctadecanoyl, n-C18:0) + Phosphate | periplasm | 3.1.3.27 | - | -
Phospholipase A1 (phosphatidylglycerol, n-C18:0) (periplasm) | H2O + Phosphatidylglycerol (dioctadecanoyl, n-C18:0) → 2-Acyl-sn-glycero-3-phosphoglycerol (n-C18:0) + H+ + Octadecanoate (n-C18:0) | periplasm | - | - | -
Phosphatidylglycerol phosphate phosphatase (periplasm, n-C18:1) | H2O + Phosphatidylglycerophosphate (dioctadec-11-enoyl, n-C18:1) → Phosphatidylglycerol (dioctadec-11-enoyl, n-C18:1) + Phosphate | periplasm | 3.1.3.27 | - | -
Phospholipase A1 (phosphatidylglycerol, n-C18:1) (periplasm) | H2O + Phosphatidylglycerol (dioctadec-11-enoyl, n-C18:1) → 2-Acyl-sn-glycero-3-phosphoglycerol (n-C18:1) + H+ + Octadecenoate (n-C18:1) | periplasm | - | - | -
Phospholipase A1 (phosphatidylethanolamine, n-C12:0) (periplasm) | H2O + Phosphatidylethanolamine (didodecanoyl, n-C12:0) → 2-Acyl-sn-glycero-3-phosphoethanolamine (n-C12:0) + Dodecanoate (n-C12:0) + H+ | periplasm | - | - | -
Phospholipase A1 (phosphatidylethanolamine, n-C14:0) (periplasm) | H2O + Phosphatidylethanolamine (ditetradecanoyl, n-C14:0) → 2-Acyl-sn-glycero-3-phosphoethanolamine (n-C14:0) + H+ + Tetradecanoate (n-C14:0) | periplasm | - | - | -
Phospholipase A1 (phosphatidylethanolamine, n-C14:1) (periplasm) | H2O + Phosphatidylethanolamine (ditetradec-7-enoyl, n-C14:1) → 2-Acyl-sn-glycero-3-phosphoethanolamine (n-C14:1) + H+ + Tetradecenoate (n-C14:1) | periplasm | - | - | -
Phospholipase A1 (phosphatidylethanolamine, n-C16:1) (periplasm) | H2O + Phosphatidylethanolamine (dihexadec-9enoyl, n-C16:1) → 2-Acyl-sn-glycero-3-phosphoethanolamine (n-C16:1) + H+ + Hexadecenoate (n-C16:1) | periplasm | - | - | -
Phospholipase A1 (phosphatidylethanolamine, n-C18:1) (periplasm) | H2O + Phosphatidylethanolamine (dioctadec-11-enoyl, n-C18:1) → 2-Acyl-sn-glycero-3-phosphoethanolamine (n-C18:1) + H+ + Octadecenoate (n-C18:1) | periplasm | - | - | -
Phospholipase A2 (phosphatidylethanolamine, n-C16:0) (periplasm) | H2O + Phosphatidylethanolamine (dihexadecanoyl, n-C16:0) → 1-Acyl-sn-glycero-3-phosphoethanolamine (n-C16:0) + H+ + Hexadecanoate (n-C16:0) | periplasm | - | - | -
Lysophospholipase L1 (2-acylglycerophosphoethanolamine, n-C16:0) (periplasm) | 1-Acyl-sn-glycero-3-phosphoethanolamine (n-C16:0) + H2O → Sn-Glycero-3-phosphoethanolamine + H+ + Hexadecanoate (n-C16:0) | periplasm | - | - | -
Phospholipase A2 (phosphatidylethanolamine, n-C18:0) (periplasm) | H2O + Phosphatidylethanolamine (dioctadecanoyl, n-C18:0) → 1-Acyl-sn-glycero-3-phosphoethanolamine (n-C18:0) + H+ + Octadecanoate (n-C18:0) | periplasm | - | - | -
Lysophospholipase L1 (2-acylglycerophosphoethanolamine, n-C18:0) (periplasm) | 1-Acyl-sn-glycero-3-phosphoethanolamine (n-C18:0) + H2O → Sn-Glycero-3-phosphoethanolamine + H+ + Octadecanoate (n-C18:0) | periplasm | - | - | -